Organism: Fibrisoma limi BUZ 3. Proteins placed by automatic annotation (unreviewed entries).

Sub-pathway: L-homocysteine from O-succinyl-L-homoserine
Step 1 of 1. Genes: metZ (BN8_02099, I2GGL3)
  O-succinyl-L-homoserine + hydrogen sulfide = L-homocysteine + succinate [RHEA:27826]

Sub-pathway: L-homoserine from L-aspartate
Step 1 of 3: aspartate kinase (EC 2.7.2.4). Genes: BN8_06103 (I2GS42), BN8_06261 (I2GSJ2)
  L-aspartate + ATP = 4-phospho-L-aspartate + ADP [RHEA:23776]
Step 1 of 3: aspartate kinase (EC 2.7.2.4); homoserine dehydrogenase (EC 1.1.1.3). Genes: BN8_00249 (I2GBQ7)
  L-aspartate + ATP = 4-phospho-L-aspartate + ADP [RHEA:23776]
  L-homoserine + NAD(+) = L-aspartate 4-semialdehyde + NADH + H(+) [RHEA:15757]
  L-homoserine + NADP(+) = L-aspartate 4-semialdehyde + NADPH + H(+) [RHEA:15761]
Step 2 of 3: aspartate-semialdehyde dehydrogenase (EC 1.2.1.11). Genes: asd (BN8_05710, I2GR52)
  L-aspartate 4-semialdehyde + phosphate + NADP(+) = 4-phospho-L-aspartate + NADPH + H(+) [RHEA:24284]

Sub-pathway: L-methionine from L-homocysteine (MetH route)
Step 1 of 1: methionine synthase (EC 2.1.1.13). Genes: BN8_05143 (I2GPM3)
  (6S)-5-methyl-5,6,7,8-tetrahydrofolate + L-homocysteine = (6S)-5,6,7,8-tetrahydrofolate + L-methionine [RHEA:11172]

Sub-pathway: O-acetyl-L-homoserine from L-homoserine
Step 1 of 1: homoserine O-acetyltransferase (EC 2.3.1.31). Genes: metXA (BN8_04521, I2GMZ4)
  L-homoserine + acetyl-CoA = O-acetyl-L-homoserine + CoA [RHEA:13701]

Pathway: L-methionine biosynthesis via de novo pathway (amino-acid biosynthesis) in Fibrisoma limi BUZ 3.
